Fatty acid beta-oxidation in Halosegnis rubeus

Class: Lipid metabolism. Proteins placed by automatic annotation (unreviewed entries).

Other members. Genes: DM867_09040 (A0A5N5U5Z9), DM867_12170 (A0A5N5UA53)
